Protoheme biosynthesis in Palleronia sediminis

Class: Porphyrin-containing compound metabolism. Proteins placed by automatic annotation (unreviewed entries).

Sub-pathway: protoheme from protoporphyrin-IX
Step 1 of 1: protoporphyrin ferrochelatase (EC 4.98.1.1); coproporphyrin ferrochelatase (EC 4.99.1.9). Genes: hemH (E2L08_11765, A0A4R6A664)
  heme b + 2 H(+) = protoporphyrin IX + Fe(2+) [RHEA:22584]
  Fe-coproporphyrin III + 2 H(+) = coproporphyrin III + Fe(2+) [RHEA:49572]
